Phosphatidylinositol phosphate biosynthesis in Streptomyces katrae

Class: Phospholipid metabolism. Proteins placed by automatic annotation (unreviewed entries).

Member. Genes: VR44_14410 (A0A0F4JFR1)
  a CDP-1,2-diacyl-sn-glycerol + 1D-myo-inositol 3-phosphate = a 1,2-diacyl-sn-glycero-3-phospho-(1D-myo-inositol-3-phosphate) + CMP + H(+) [RHEA:60504]
  1,2-di-(9Z-octadecenoyl)-sn-glycero-3-cytidine-5'-diphosphate + 1D-myo-inositol 3-phosphate = 1,2-di-(9Z-octadecenoyl)-sn-glycero-3-phospho-(1D-myo-inositol-3-phosphate) + CMP + H(+) [RHEA:61216]
